Organism: Salinispora tropica CNB-440. Proteins placed by automatic annotation (unreviewed entries).

Sub-pathway: cob(II)yrinate a,c-diamide from precorrin-2 (aerobic route)
Step 9 of 10: hydrogenobyrinic acid a,c-diamide synthase (glutamine-hydrolyzing) (EC 6.3.5.9). Genes: cobB (Strop_2525, A4X7X0)
  hydrogenobyrinate + 2 L-glutamine + 2 ATP + 2 H2O = hydrogenobyrinate a,c-diamide + 2 L-glutamate + 2 ADP + 2 phosphate + 2 H(+) [RHEA:12544]

Sub-pathway: adenosylcobalamin from cob(II)yrinate a,c-diamide
Step 2 of 7: corrinoid adenosyltransferase (EC 2.5.1.17). Genes: Strop_3626 (A4XAV8)
  2 cob(II)yrinate a,c diamide + reduced [electron-transfer flavoprotein] + 2 ATP = 2 adenosylcob(III)yrinate a,c-diamide + 2 triphosphate + oxidized [electron-transfer flavoprotein] + 3 H(+) [RHEA:11528]
  2 cob(II)alamin + reduced [electron-transfer flavoprotein] + 2 ATP = 2 adenosylcob(III)alamin + 2 triphosphate + oxidized [electron-transfer flavoprotein] + 3 H(+) [RHEA:28671]
Step 5 of 7: adenosylcobinamide-phosphate guanylyltransferase (EC 2.7.7.62); adenosylcobinamide kinase (EC 2.7.1.156). Genes: Strop_3313 (A4XA07)
  adenosylcob(III)inamide phosphate + GTP + H(+) = adenosylcob(III)inamide-GDP + diphosphate [RHEA:22712]
  adenosylcob(III)inamide + GTP = adenosylcob(III)inamide phosphate + GDP + H(+) [RHEA:15765]
  adenosylcob(III)inamide + ATP = adenosylcob(III)inamide phosphate + ADP + H(+) [RHEA:15769]
Step 7 of 7: adenosylcobinamide-GDP ribazoletransferase (EC 2.7.8.26). Genes: cobS (Strop_3314, A4XA08)
  alpha-ribazole 5'-phosphate + adenosylcob(III)inamide-GDP = adenosylcob(III)alamin 5'-phosphate + GMP + H(+) [RHEA:23560]
  alpha-ribazole + adenosylcob(III)inamide-GDP = adenosylcob(III)alamin + GMP + H(+) [RHEA:16049]

Not placed at a step:
Other members. Genes: Strop_2518 (A4X7W3), Strop_2520 (A4X7W5), Strop_2521 (A4X7W6), Strop_2523 (A4X7W8), Strop_2524 (A4X7W9), cbiN (Strop_2594, A4X838), cbiM (Strop_2595, A4X839), cobQ (Strop_3554, A4XAN6), cobD (Strop_3555, A4XAN7)

Pathway: adenosylcobalamin biosynthesis (cofactor biosynthesis) in Salinispora tropica CNB-440.
